Organism: Oleomonas cavernae. Proteins placed by automatic annotation (unreviewed entries).

Sub-pathway: N-formimidoyl-L-glutamate from L-histidine
Step 1 of 3: histidine ammonia-lyase (EC 4.3.1.3). Genes: hutH (D3874_06795, A0A418W9Q9)
  L-histidine = trans-urocanate + NH4(+) [RHEA:21232]
Step 2 of 3: urocanate hydratase (EC 4.2.1.49). Genes: hutU (D3874_06760, A0A418W9R3)
  4-imidazolone-5-propanoate = trans-urocanate + H2O [RHEA:13101]
Step 3 of 3: imidazolonepropionase (EC 3.5.2.7). Genes: hutI (D3874_06750, A0A418W9R0)
  4-imidazolone-5-propanoate + H2O = N-formimidoyl-L-glutamate [RHEA:23660]

Pathway: L-histidine degradation into L-glutamate (amino-acid degradation) in Oleomonas cavernae.
